L-valine degradation in Sander lucioperca

Class: Amino-acid degradation. Proteins placed by automatic annotation (unreviewed entries).

Member: 3-hydroxyisobutyrate dehydrogenase (EC 1.1.1.31). Genes: hibadhb (A0A8C9X0R1), hibadha (A0A8C9YGA2)
  3-hydroxy-2-methylpropanoate + NAD(+) = 2-methyl-3-oxopropanoate + NADH + H(+) [RHEA:17681]
Member: 3-hydroxyisobutyryl-CoA hydrolase (EC 3.1.2.4). Genes: hibch (A0A8C9ZIX0)
  3-hydroxy-2-methylpropanoyl-CoA + H2O = 3-hydroxy-2-methylpropanoate + CoA + H(+) [RHEA:20888]
